DTTP biosynthesis in Bifidobacterium mongoliense DSM 21395

Class: Pyrimidine metabolism. Proteins placed by automatic annotation (unreviewed entries).

Member: thymidylate synthase (EC 2.1.1.45). Genes: thyA (BMON_0907, A0A087BWT4)
  dUMP + (6R)-5,10-methylene-5,6,7,8-tetrahydrofolate = 7,8-dihydrofolate + dTMP [RHEA:12104]
